Organism: Triatoma infestans. Proteins placed by automatic annotation (unreviewed entries).

Other members. Genes: A0A023F8E2

Pathway: GDP-L-fucose biosynthesis via de novo pathway (nucleotide-sugar biosynthesis) in Triatoma infestans.
